Organism: Helianthus annuus
Source: MapMan bin assignment (PLAZA 5.0)

Receptor (4):
HanXRQChr12g0378761, HanXRQChr04g0116821, HanXRQChr12g0376611, HanXRQChr17g0555021

MapMan bin: Phytohormone action > signalling peptides > NCRP (non-cysteine-rich-peptide) category > IDL-peptide activity
Identifier: 11.10.1.5
Parent bin: Phytohormone action > signalling peptides > NCRP (non-cysteine-rich-peptide) category
Child terms with annotated genes: Phytohormone action > signalling peptides > NCRP (non-cysteine-rich-peptide) category > IDL-peptide activity > IDA/IDL-peptide receptor (HAESA) (4)
